L-methionine biosynthesis II (plants) in Ectocarpus fasciculatus
Subsystem of 16bestgem Ectocarpus fasciculatus MALE, a genome-scale metabolic model of Ectocarpus fasciculatus. It holds 5 reactions and 9 genes.

reaction | equation | compartment | EC | gene rule | PMID
HOMOCYSMET-RXN: 5-methyltetrahydropteroyltri-L-glutamate:L-homocysteine S-methyltransferase | 5-methyltetrahydropteroyl tri-L-glutamate + L-homocysteine => tetrahydropteroyl tri-L-glutamate + L-methionine | cytosol | - | (E_fasciculatus_M_contig202_6711_1) or (E_fasciculatus_M_contig39_11991_1) | -
HOMOSERKIN-RXN: ATP:L-homoserine O-phosphotransferase | L-homoserine + ATP => O-phospho-L-homoserine + ADP + H+ | cytosol | - | (E_fasciculatus_M_contig1_256_1) or (E_fasciculatus_M_contig117_1862_1) | -
CYSPH-RXN: cystathionine gamma-synthase | L-cysteine + O-phospho-L-homoserine => L-cystathionine + phosphate | cytosol | - | (E_fasciculatus_M_contig128_2513_1) or (E_fasciculatus_M_contig46_13487_1) or (E_fasciculatus_M_contig3_9896_1) | -
RXN-15124 | 2-aminoprop-2-enoate => 2-iminopropanoate | cytosol | - | - | -
RXN-15127 | 2-iminopropanoate + H2O => pyruvate + ammonium | cytosol | - | (E_fasciculatus_M_contig32_10725_1) or (E_fasciculatus_M_contig65_16037_1) | -

Genes: E_fasciculatus_M_contig128_2513_1, E_fasciculatus_M_contig46_13487_1, E_fasciculatus_M_contig3_9896_1, E_fasciculatus_M_contig202_6711_1, E_fasciculatus_M_contig39_11991_1, E_fasciculatus_M_contig1_256_1, E_fasciculatus_M_contig117_1862_1, E_fasciculatus_M_contig32_10725_1, E_fasciculatus_M_contig65_16037_1